Ligand: C1ql3
Organism: Rattus norvegicus

Receptors in cell-cell communication lists:
- Adgrb3: listed by ConnectomeDB2025; inferred from the human pair; PMID 21262840, 33337553